Methane metabolism - Paracoccus marcusii
KEGG pathway pmau00680
Organism: Paracoccus marcusii (Prokaryotes > Bacteria > Alphaproteobacteria > Paracoccus)
Projected from a reference pathway through KEGG orthologs, so not all of it need apply to this organism.
Class: Metabolism > Energy metabolism

[Serine biosynthesis, glycerate-3P => serine (module M00020, complete in this genome)]
(1) 3-Phospho-D-glycerate => 3-Phosphonooxypyruvate. 3-Phospho-D-glycerate + NAD+ <=> 3-Phosphonooxypyruvate + NADH + H+ (R01513, EC 1.1.1.95). Catalysed by D-3-phosphoglycerate dehydrogenase / 2-oxoglutarate reductase: serA (CP157_00197), CP157_03428.
(2) 3-Phosphonooxypyruvate => O-Phospho-L-serine. O-Phospho-L-serine + 2-Oxoglutarate <=> 3-Phosphonooxypyruvate + L-Glutamate (R04173, EC 2.6.1.52). Catalysed by phosphoserine aminotransferase: serC (CP157_00198).
(3) O-Phospho-L-serine => L-Serine. O-Phospho-L-serine + H2O <=> L-Serine + Orthophosphate (R00582, EC 3.1.3.3). Catalysed by phosphoserine phosphatase: serB (CP157_00200).

[Formaldehyde assimilation, serine pathway (module M00346, partly present)]
(1) Glycine => L-Serine. 5,10-Methylenetetrahydrofolate + Glycine + H2O <=> Tetrahydrofolate + L-Serine (R00945, EC 2.1.2.1). Catalysed by glycine hydroxymethyltransferase: glyA2 (CP157_01594).
(2) L-Serine => Hydroxypyruvate. L-Serine + Glyoxylate <=> Hydroxypyruvate + Glycine (R00588, EC 2.6.1.45). Catalysed by alanine-glyoxylate transaminase / serine-glyoxylate transaminase / serine-pyruvate transaminase: sgaA_1 (CP157_02675).
(3) Hydroxypyruvate => D-Glycerate. Reaction R01388. No gene is listed for this step.
(4) D-Glycerate => 2-Phospho-D-glycerate. D-Glycerate + ATP <=> 2-Phospho-D-glycerate + ADP (R08572, EC 2.7.1.165). Catalysed by glycerate 2-kinase: ttuD (CP157_01279).
(5) 2-Phospho-D-glycerate <=> Phosphoenolpyruvate. 2-Phospho-D-glycerate <=> Phosphoenolpyruvate + H2O (R00658, EC 4.2.1.11). Catalysed by enolase 1/2/3: eno (CP157_01678).
(6) Phosphoenolpyruvate => Oxaloacetate. Reaction R00345. No gene is listed for this step.
(7) Oxaloacetate => (S)-Malate. (S)-Malate + NAD+ <=> Oxaloacetate + NADH + H+ (R00342, EC 1.1.1.37). Catalysed by malate dehydrogenase: mdh_1 (CP157_01941).
(8) (S)-Malate => L-Malyl-CoA. Reaction R01256. No gene is listed for this step.
(9) L-Malyl-CoA => Glyoxylate. L-Malyl-CoA <=> Acetyl-CoA + Glyoxylate (R00473, EC 4.1.3.24). Catalysed by malyl-CoA/(S)-citramalyl-CoA lyase: mcl1 (CP157_02398).
(10) Glyoxylate => Glycine. Reaction R00588 (sgaA_1), as in step 2 of module M00346.

[Formaldehyde assimilation, xylulose monophosphate pathway (module M00344, partly present)]
(1) Formaldehyde => Glycerone. Reaction R01440. No gene is listed for this step.
(2) Glycerone => Glycerone phosphate. Reaction R01011. No gene is listed for this step.
(3) Glycerone phosphate <=> D-Fructose 1,6-bisphosphate. D-Fructose 1,6-bisphosphate <=> Glycerone phosphate + D-Glyceraldehyde 3-phosphate (R01068, EC 4.1.2.13). Catalysed by fructose-bisphosphate aldolase, class II: fda (CP157_02313); fructose-bisphosphate aldolase, class I: fbaB (CP157_01515).
(4) D-Fructose 1,6-bisphosphate => D-Fructose 6-phosphate. D-Fructose 1,6-bisphosphate + H2O <=> D-Fructose 6-phosphate + Orthophosphate (R00762, EC 3.1.3.11). Catalysed by fructose-1,6-bisphosphatase I: fbp_1 (CP157_02314), fbp_2 (CP157_03067); fructose-1,6-bisphosphatase II / sedoheptulose-1,7-bisphosphatase: glpX (CP157_02542).

[Further reactions]
- Acetate <=> Acetyl-CoA. ATP + Acetate + CoA <=> AMP + Diphosphate + Acetyl-CoA (R00235, EC 6.2.1.1). Catalysed by acetyl-CoA synthetase: acsA_1 (CP157_01588), acsA_3 (CP157_01806).
- (2R)-3-Sulfolactate => 3-Sulfopyruvate. (2R)-3-Sulfolactate + NAD+ <=> 3-Sulfopyruvate + NADH + H+ (R07136, EC 1.1.1.37). Catalysed by malate dehydrogenase: mdh_1.
- D-Fructose 6-phosphate => D-Fructose 1,6-bisphosphate. ATP + D-Fructose 6-phosphate <=> ADP + D-Fructose 1,6-bisphosphate (R00756, EC 2.7.1.11). Catalysed by 6-phosphofructokinase 2: pfkB (CP157_02667).
- Methanol => Formaldehyde. Methanol + 2 Ferricytochrome cL <=> Formaldehyde + 2 Ferrocytochrome cL + 2 H+ (R01146, EC 1.1.2.10). Catalysed by lanthanide-dependent methanol dehydrogenase: moxF (CP157_00045).
- L-Serine => 5,10-Methylenetetrahydromethanopterin. L-Serine + 5,6,7,8-Tetrahydromethanopterin <=> 5,10-Methylenetetrahydromethanopterin + Glycine + H2O (R09099, EC 2.1.2.1). Catalysed by glycine hydroxymethyltransferase: glyA2.
- 2-Phospho-D-glycerate <=> 3-Phospho-D-glycerate (R01518, EC 5.4.2.12). Catalysed by 2,3-bisphosphoglycerate-independent phosphoglycerate mutase: gpmI (CP157_02939).
- Formate => CO2. Formate + NAD+ <=> H+ + CO2 + NADH (R00519, EC 1.17.1.9). Catalysed by formate dehydrogenase major subunit: CP157_01844, fdoG_2 (CP157_03453); formate dehydrogenase iron-sulfur subunit: hndC (CP157_01845), fdoH (CP157_03454); formate dehydrogenase subunit gamma: hndA (CP157_01846), fdoI (CP157_03455).
- Formaldehyde <=> S-(Hydroxymethyl)glutathione. Glutathione + Formaldehyde <=> S-(Hydroxymethyl)glutathione (R06982, EC 4.4.1.22). Catalysed by S-(hydroxymethyl)glutathione synthase: gfa (CP157_00050).
- S-(Hydroxymethyl)glutathione => S-Formylglutathione. S-(Hydroxymethyl)glutathione + NAD+ <=> S-Formylglutathione + NADH + H+ (R06983, EC 1.1.1.284). Catalysed by S-(hydroxymethyl)glutathione dehydrogenase / alcohol dehydrogenase: flhA_1 (CP157_00049).
- S-Formylglutathione => Formate. S-Formylglutathione + H2O <=> Formate + Glutathione (R00527, EC 3.1.2.12). Catalysed by S-formylglutathione hydrolase: fghA (CP157_00046).

[Modules complete in this genome]
- Serine biosynthesis, glycerate-3P => serine (M00020)
